Polypeptide chain elongation in Deinococcus terrestris

Class: Protein biosynthesis. Proteins placed by automatic annotation (unreviewed entries).

Other members. Genes: efp (F8S09_08975, A0A7X1TRJ5)
